Organism: Olea europaea
Source: MapMan bin assignment (PLAZA 5.0)

Genes assigned to this bin (2):
- Oeu028059.1
- Oeu032809.1

MapMan bin: Cell wall organisation > cell wall proteins > expansin activities > beta-like-class expansin
Identifier: 21.4.2.4
Parent bin: Cell wall organisation > cell wall proteins > expansin activities
